Troponin, cardiac muscle

Organism: Mus musculus

Subunits
Troponin C, slow skeletal and cardiac muscles (Tnnc1, UniProt P19123). Troponin is the central regulatory protein of striated muscle contraction. Tn consists of three components: Tn-I which is the inhibitor of actomyosin ATPase, Tn-T which contains the binding site for tropomyosin and Tn-C. The binding of calcium to Tn-C abolishes the inhibitory action of Tn on actin filaments.
Troponin I, cardiac muscle (Tnni3, UniProt P48787). Troponin I is the inhibitory subunit of troponin, the thin filament regulatory complex which confers calcium-sensitivity to striated muscle actomyosin ATPase activity.
Troponin T, cardiac muscle (Tnnt2, UniProt Q64377). Troponin T is the tropomyosin-binding subunit of troponin, the thin filament regulatory complex which confers calcium-sensitivity to striated muscle actomyosin ATPase activity.